A KEGG organism pathway
Organism: Vibrio iocasae (Prokaryotes > Bacteria > other Gammaproteobacteria > Vibrio)
Genes are placed on KEGG's reference pathway by orthology. The organism may not use every step.
Only part of this genome's gene assignments is listed here.

[Genes]
pnp (SNR28_23010): polyribonucleotide nucleotidyltransferase [K00962; EC 2.7.7.8]
ruvC (SNR28_15240): crossover junction endodeoxyribonuclease RuvC [K01159; EC 3.1.21.10]
SNR28_24940: replicative DNA helicase [K02314; EC 5.6.2.3]
dnaG (SNR28_24120): DNA primase [K02316; EC 2.7.7.101]
polA (SNR28_09840): DNA polymerase I [K02335; EC 2.7.7.7]
dnaE (SNR28_22630): DNA polymerase III subunit alpha [K02337; EC 2.7.7.7]
dnaN (SNR28_09490): DNA polymerase III subunit beta [K02338; EC 2.7.7.7]
holB (SNR28_14595): DNA polymerase III subunit delta' [K02341; EC 2.7.7.7]
SNR28_08720: 3'-5' exonuclease [K02342; EC 2.7.7.7]
SNR28_18825: 3'-5' exonuclease [K02342; EC 2.7.7.7]
dnaX (SNR28_21380): DNA polymerase III subunit gamma/tau [K02343; EC 2.7.7.7]
SNR28_08110: AAA family ATPase [K03546]
sbcD (SNR28_08115): DNA repair protein SbcD/Mre11 [K03547]
ruvA (SNR28_15245): Holliday junction branch migration protein RuvA [K03550]
ruvB (SNR28_15250): holliday junction DNA helicase RuvB [K03551; EC 5.6.2.4]
recA (SNR28_23780): recombination protein RecA [K03553]
recX (SNR28_23775): regulatory protein [K03565]
recD (SNR28_13210): exodeoxyribonuclease V alpha subunit [K03581; EC 3.1.11.5]
recB (SNR28_13205): exodeoxyribonuclease V beta subunit [K03582; EC 3.1.11.5]
recC (SNR28_13200): exodeoxyribonuclease V gamma subunit [K03583; EC 3.1.11.5]
recO (SNR28_11730): DNA repair protein RecO (recombination protein O) [K03584]
recF (SNR28_09495): DNA replication and repair protein RecF [K03629]
recN (SNR28_12830): DNA repair protein RecN (Recombination protein N) [K03631]
recG (SNR28_10065): ATP-dependent DNA helicase RecG [K03655; EC 5.6.2.4]
priA (SNR28_25270): primosomal protein N' (replication factor Y) (superfamily II helicase) [K04066; EC 5.6.2.4]
recJ (SNR28_23605): single-stranded-DNA-specific exonuclease [K07462; EC 3.1.-.-]

The pathway described above: Homologous recombination - Vibrio iocasae
KEGG pathway vic03440
Class: Genetic Information Processing > Replication and repair

Homologous recombination (HR) is essential for the accurate repair of DNA double-strand breaks (DSBs), potentially lethal lesions. HR takes place in the late S-G2 phase of the cell cycle and involves the generation of a single-stranded region of DNA, followed by strand invasion, formation of a Holliday junction, DNA synthesis using the intact strand as a template, branch migration and resolution. It is investigated that RecA/Rad51 family proteins play a central role. The breast cancer susceptibility protein Brca2 and the RecQ helicase BLM (Bloom syndrome mutated) are tumor suppressors that maintain genome integrity, at least in part, through HR.
